Organism: Eutrema salsugineum
Source: EsalsugineumCyc enzyme list, placed on PMN pathways by enzyme name (computationally predicted pathway/genome database)

Reactions in order:
1. S-adenosyl-L-methionine + (indol-3-yl)acetate => methyl (indol-3-yl)acetate + S-adenosyl-L-homocysteine (EC 2.1.1.278)
   enzyme: indole-3-acetate carboxyl methyltransferase, encoded by THHALV10015669M.G
   follows step 2
2. methyl (indol-3-yl)acetate + H2O => (indol-3-yl)acetate + methanol (EC 3.1.1.1)
   enzyme: carboxylesterase, encoded by THHALV10003026M.G, THHALV10024953M.G, THHALV10022376M.G, THHALV10013249M.G, THHALV10019529M.G, THHALV10020963M.G, THHALV10013264M.G, THHALV10006072M.G, THHALV10021054M.G, THHALV10013609M.G, THHALV10013981M.G, THHALV10014072M.G, THHALV10028289M.G, THHALV10013549M.G, THHALV10004556M.G, THHALV10012083M.G, THHALV10012094M.G, THHALV10012252M.G, THHALV10011584M.G, THHALV10011663M.G, THHALV10012118M.G, THHALV10011963M.G, THHALV10004622M.G, THHALV10012216M.G, THHALV10004511M.G, THHALV10011561M.G, THHALV10005595M.G, THHALV10011580M.G, THHALV10019429M.G, THHALV10025978M.G, THHALV10010541M.G, THHALV10011983M.G, THHALV10012081M.G, THHALV10011946M.G, THHALV10012079M.G, THHALV10001767M.G, THHALV10011112M.G, THHALV10010232M.G, THHALV10010390M.G, THHALV10001557M.G
   enzyme: Carboxylesterase, encoded by THHALV10027888M.G, THHALV10021291M.G, THHALV10000384M.G, THHALV10000625M.G, THHALV10026033M.G, THHALV10008092M.G, THHALV10000533M.G, THHALV10014415M.G, THHALV10010606M.G, THHALV10007629M.G

Genes (51): THHALV10015669M.G, THHALV10003026M.G, THHALV10024953M.G, THHALV10027888M.G, THHALV10022376M.G, THHALV10013249M.G, THHALV10021291M.G, THHALV10019529M.G, THHALV10000384M.G, THHALV10000625M.G, THHALV10026033M.G, THHALV10008092M.G, THHALV10020963M.G, THHALV10013264M.G, THHALV10000533M.G, THHALV10006072M.G, THHALV10021054M.G, THHALV10013609M.G, THHALV10013981M.G, THHALV10014072M.G, THHALV10014415M.G, THHALV10028289M.G, THHALV10013549M.G, THHALV10010606M.G, THHALV10007629M.G, THHALV10004556M.G, THHALV10012083M.G, THHALV10012094M.G, THHALV10012252M.G, THHALV10011584M.G, THHALV10011663M.G, THHALV10012118M.G, THHALV10011963M.G, THHALV10004622M.G, THHALV10012216M.G, THHALV10004511M.G, THHALV10011561M.G, THHALV10005595M.G, THHALV10011580M.G, THHALV10019429M.G, THHALV10025978M.G, THHALV10010541M.G, THHALV10011983M.G, THHALV10012081M.G, THHALV10011946M.G, THHALV10012079M.G, THHALV10001767M.G, THHALV10011112M.G, THHALV10010232M.G, THHALV10010390M.G, THHALV10001557M.G

This is the pathway methyl indole-3-acetate interconversion

Identifier: PWY0A-6303
Synonyms: MeIAA interconversion; Methyl IAA biosynthesis; MeIAA biosynthesis
Pathway class: Auxin Biosynthesis
Linked pathways: (indol-3-yl)acetate -> indole-3-acetate biosynthesis II
Evidence in the reference record: experimental
References: PMID 16169896, 18467465, 19369216

Summary (from the reference record of this pathway):
Indole-3-acetic acid (IAA) is an abundant form of the potent phytohormone auxin. It affects many aspects of plant growth and development and also participates in responses to biotic and abiotic stimuli [PMID 15749753, 18541211]. IAA can be conjugated to a number of small molecules, including sugars and amino acids and it can be modified with additional functional groups, including a methyl group. All of these additions, including methylation, can affect the biological activity and biochemical properties of this important hormone [PMID 15749753]. The biological relevance of methyl IAA (MeIAA) is still under investigation. The addition of a methyl group to IAA converts it from an acid to a nonpolar compound and should enable it to cross membranes more easily. [PMID 18467465]. Some experiments suggest that MeIAA is an inactive form of IAA [PMID 18467465]. On the other hand, several studies have shown that the exogenous application of MeIAA can cause auxin-like phenotypic changes in plants, and, in some cases, the phenotypes are even stronger than when IAA is applied directly [PMID 16169896, 17926040]. Therefore, if MeIAA is inactive, this suggests that plants must have adequate levels of MeIAA methylesterase activity to convert exogenously applied MeIAA to IAA. Endogenous MeIAA, like methyl salicylate [PMID 17916738], may be a transport form of the hormone that is moved from its site of production to a site of auxin activity and then transformed into active IAA by methylesterases [PMID 18467465]. MeIAA is difficult to detect in plants [PMID 16169896, 18467465], and this compound only accumulates at very low levels in Arabidopsis [PMID 18367217] however it has been observed in a number of plant species (catalogued in KNApSAcK). In addition, the phenotypic effects caused by changes the levels of IAMT or MES activity in plants argue that this pathway is important for normal plant growth and development [PMID 16169896, 18467465]. Additional work will be needed to clarify the biological role of MeIAA and to identify the taxonomic distribution of this pathway that can reversibly methylate an important regulator of plant growth, development, and environmental response. Please note: Neither MeIAA nor MeIAA methylesterase activity have been experimentally verified in Populus trichocarpa or Picea glauca even though both have active IAA methyltransferases [PMID 17499822, 19369216]. However, it seems likely that the back reaction occurs. Notably, Populus trichocarpa and other Picea species do have predicted proteins with high similarity to the MeIAA methylesterase from Arabidopsis.
